# Cytoskeleton organisation > microfilament network > actin polymerisation > actin capping protein heterodimer > component beta

Organism: Carpinus fangiana
Source: MapMan bin assignment (PLAZA 5.0)

Genes assigned to this bin (2):
- Cfa018254
- Cfa022509

Identifier: 20.2.2.7.2
Parent bin: Cytoskeleton organisation > microfilament network > actin polymerisation > actin capping protein heterodimer
